D-ribose degradation in Sporofaciens musculi

Class: Carbohydrate metabolism. Proteins placed by automatic annotation (unreviewed entries).

Sub-pathway: D-ribose 5-phosphate from beta-D-ribopyranose
Step 2 of 2: ribokinase (EC 2.7.1.15). Genes: rbsK (GN277_26990, A0A7X3MLX0), rbsK (GN277_26985, A0A7X3MM41)
  D-ribose + ATP = D-ribose 5-phosphate + ADP + H(+) [RHEA:13697]
